Folate biosynthesis - Mycoplasmopsis maculosa
KEGG pathway mmau00790
Organism: Mycoplasmopsis maculosa (Prokaryotes > Bacteria > Mycoplasmatota > Mycoplasmopsis)
Projected from a reference pathway through KEGG orthologs, so not all of it need apply to this organism.
Class: Metabolism > Metabolism of cofactors and vitamins

[Reactions]
  GTP => Formamidopyrimidine nucleoside triphosphate. GTP + H2O <=> Formamidopyrimidine nucleoside triphosphate (R00428, EC 3.5.4.16). Catalysed by GTP cyclohydrolase I: NCTC10168_00186.
  Formamidopyrimidine nucleoside triphosphate => 2,5-Diaminopyrimidine nucleoside triphosphate. Formamidopyrimidine nucleoside triphosphate + H2O <=> 2,5-Diaminopyrimidine nucleoside triphosphate + Formate (R05046, EC 3.5.4.16). Catalysed by GTP cyclohydrolase I: NCTC10168_00186.
  2,5-Diaminopyrimidine nucleoside triphosphate <=> 2,5-Diamino-6-(5'-triphosphoryl-3',4'-trihydroxy-2'-oxopentyl)-amino-4-oxopyrimidine (R05048, EC 3.5.4.16). Catalysed by GTP cyclohydrolase I: NCTC10168_00186.
  2,5-Diamino-6-(5'-triphosphoryl-3',4'-trihydroxy-2'-oxopentyl)-amino-4-oxopyrimidine => 7,8-Dihydroneopterin 3'-triphosphate. 7,8-Dihydroneopterin 3'-triphosphate + H2O <=> 2,5-Diamino-6-(5'-triphosphoryl-3',4'-trihydroxy-2'-oxopentyl)-amino-4-oxopyrimidine (R04639, EC 3.5.4.16). Catalysed by GTP cyclohydrolase I: NCTC10168_00186.
  Dihydrofolate <=> Tetrahydrofolate. Tetrahydrofolate + NAD+ <=> Dihydrofolate + NADH + H+ (R00936, EC 1.5.1.3). Catalysed by dihydrofolate reductase: folA (NCTC10168_00587).
  Dihydrofolate <=> Tetrahydrofolate. Tetrahydrofolate + NADP+ <=> Dihydrofolate + NADPH + H+ (R00939, EC 1.5.1.3). Catalysed by dihydrofolate reductase: folA.
  Dihydrofolate <=> Folate. Dihydrofolate + NAD+ <=> Folate + NADH + H+ (R02235, EC 1.5.1.3). Catalysed by dihydrofolate reductase: folA.
  Folate => Tetrahydrofolate. Tetrahydrofolate + 2 NAD+ <=> Folate + 2 NADH + 2 H+ (R00937, EC 1.5.1.3). Catalysed by dihydrofolate reductase: folA.
  Folate => Tetrahydrofolate. Tetrahydrofolate + 2 NADP+ <=> Folate + 2 NADPH + 2 H+ (R00940, EC 1.5.1.3). Catalysed by dihydrofolate reductase: folA.
  Dihydrofolate <=> Folate. Dihydrofolate + NADP+ <=> Folate + NADPH + H+ (R02236, EC 1.5.1.3). Catalysed by dihydrofolate reductase: folA.
  7,8-Dihydrobiopterin => Tetrahydrobiopterin. Tetrahydrobiopterin + NADP+ <=> 7,8-Dihydrobiopterin + NADPH + H+ (R11765, EC 1.5.1.3). Catalysed by dihydrofolate reductase: folA.
